Non-phosphorylated Entner-Doudoroff pathway in Muriicola soli MMS17-SY002

Genome GCF_004139715.1 (Bacteroidota); 8 of 11 orthologous groups present.

- Gld, Glucose 1-dehydrogenase (COG2303; EC 1.1.5.9): EQY75_RS04400 (WP_129603211.1, 572 aa), EQY75_RS13855 (WP_129606818.1, 572 aa), EQY75_RS13885 (WP_129606831.1, 572 aa)
- Gnl, Gluconolactonase (COG3386; EC 3.1.1.17): EQY75_RS12795 (WP_129606454.1, 288 aa), EQY75_RS12915 (WP_129606499.1, 296 aa)
- GntK, Gluconate kinase (COG3265; EC 2.7.1.12): EQY75_RS07375 (WP_246019820.1, 167 aa)
- GntF, Gluconate kinase (COG1070; EC 2.7.1.12): EQY75_RS11330 (WP_129605928.1, 493 aa)
- Gad, Gluconate dehydratase (COG4948; EC 4.2.1.39): EQY75_RS03275 (WP_129602848.1, 352 aa), EQY75_RS07075 (WP_129607016.1, 345 aa), EQY75_RS08235 (WP_129604790.1, 337 aa)
- CutA, Glyceraldehyde dehydrogenase large chain (COG1529; EC 1.2.99.8): EQY75_RS05005 (WP_129603428.1, 733 aa)
- CutC, Glyceraldehyde dehydrogenase small chain (COG2080; EC 1.2.99.8): EQY75_RS05010 (WP_129603430.1, 154 aa)
- GarK, Glycerate 2-kinase (COG1929; EC 2.7.1.165): EQY75_RS04360 (WP_129603199.1, 377 aa)
Not found in this genome: Gdh (COG1063), CutB (COG1319), GckA (COG2379)
